Galactose metabolism - Candidatus Solibacter usitatus
KEGG pathway sus00052
Organism: Candidatus Solibacter usitatus (Prokaryotes > Bacteria > Acidobacteriota > Solibacter)
The steps and any description are KEGG's general ones. This genome's genes are matched to them by orthology.
Class: Metabolism > Carbohydrate metabolism

Galactose degradation, Leloir pathway, galactose => alpha-D-glucose-1P (module M00632, complete in this genome)
1. D-Galactose <=> alpha-D-Galactose (R10619, EC 5.1.3.3). Catalysed by aldose 1-epimerase: Acid_1458, Acid_3047, Acid_4998.
2. alpha-D-Galactose => alpha-D-Galactose 1-phosphate. ATP + alpha-D-Galactose <=> ADP + alpha-D-Galactose 1-phosphate (R01092, EC 2.7.1.6). Catalysed by galactokinase: Acid_3844, Acid_6592.
3. alpha-D-Galactose 1-phosphate + UDP-glucose <=> UDP-alpha-D-galactose + D-Glucose 1-phosphate. UDP-glucose + alpha-D-Galactose 1-phosphate <=> D-Glucose 1-phosphate + UDP-alpha-D-galactose (R00955, EC 2.7.7.12). Catalysed by UDPglucose--hexose-1-phosphate uridylyltransferase: Acid_4361, Acid_7827.
4. UDP-alpha-D-galactose <=> UDP-glucose. UDP-glucose <=> UDP-alpha-D-galactose (R00291, EC 5.1.3.2). Catalysed by UDP-glucose 4-epimerase: Acid_0574, Acid_7277.

Further reactions
- D-Galactonate => 2-Dehydro-3-deoxy-D-galactonate. D-Galactonate <=> 2-Dehydro-3-deoxy-D-galactonate + H2O (R03033, EC 4.2.1.6). Catalysed by galactonate dehydratase: Acid_2628, Acid_2984, Acid_2985, Acid_5052, Acid_5623, Acid_6768, Acid_6777, Acid_6778, Acid_7852.
- D-Tagatose 6-phosphate <=> D-Tagatose 1,6-bisphosphate. D-Tagatose 6-phosphate + ATP <=> D-Tagatose 1,6-bisphosphate + ADP (R03236, EC 2.7.1.11). Catalysed by 6-phosphofructokinase 2: Acid_0818; ATP-dependent phosphofructokinase / diphosphate-dependent phosphofructokinase: Acid_4739.
- D-Tagatose 1,6-bisphosphate <=> Glycerone phosphate + D-Glyceraldehyde 3-phosphate (R01069, EC 4.1.2.40). Catalysed by tagatose 1,6-diphosphate aldolase: Acid_1436.
- D-Tagatose 6-phosphate <=> D-Tagatose 1,6-bisphosphate. CTP + D-Tagatose 6-phosphate <=> CDP + D-Tagatose 1,6-bisphosphate (R03237, EC 2.7.1.11). Catalysed by 6-phosphofructokinase 2: Acid_0818.
- D-Tagatose 6-phosphate <=> D-Tagatose 1,6-bisphosphate. UTP + D-Tagatose 6-phosphate <=> UDP + D-Tagatose 1,6-bisphosphate (R03238, EC 2.7.1.11). Catalysed by 6-phosphofructokinase 2: Acid_0818.
- D-Tagatose 6-phosphate <=> D-Tagatose 1,6-bisphosphate. ITP + D-Tagatose 6-phosphate <=> IDP + D-Tagatose 1,6-bisphosphate (R03239, EC 2.7.1.11). Catalysed by 6-phosphofructokinase 2: Acid_0818.
- Lactose => alpha-D-Glucose + D-Galactose. Lactose + H2O <=> alpha-D-Glucose + D-Galactose (R01678, EC 3.2.1.23). Catalysed by beta-galactosidase: Acid_2894, Acid_4054, Acid_4607, Acid_4901, Acid_5873, Acid_7597.
- alpha-D-Glucose <=> alpha-D-Glucose 6-phosphate. ATP + alpha-D-Glucose <=> ADP + alpha-D-Glucose 6-phosphate (R01786, EC 2.7.1.2). Catalysed by glucokinase: Acid_1070; glucokinase: Acid_0682, Acid_0809, Acid_2864, Acid_5174, Acid_7258.
- Galactan => D-Galactose. Galactan + H2O <=> D-Galactose + Galactan (R01105, EC 3.2.1.23). Catalysed by beta-galactosidase: Acid_2894, Acid_4054, Acid_4607, Acid_4901, Acid_5873, Acid_7597; beta-galactosidase: Acid_4396.
- alpha-D-Galactosyl-(1->3)-1D-myo-inositol <=> D-Galactose + myo-Inositol. alpha-D-Galactosyl-(1->3)-1D-myo-inositol + H2O <=> myo-Inositol + D-Galactose (R01194, EC 3.2.1.22). Catalysed by alpha-galactosidase: Acid_0705, Acid_0933, Acid_1588, Acid_2820, Acid_3941, Acid_7394.
- Raffinose => Sucrose. Raffinose + H2O <=> D-Galactose + Sucrose (R01103, EC 3.2.1.22). Catalysed by alpha-galactosidase: Acid_0705, Acid_0933, Acid_1588, Acid_2820, Acid_3941, Acid_7394.
- Sucrose => D-Glucose + D-Fructose. Sucrose + H2O <=> D-Fructose + D-Glucose (R00801, EC 3.2.1.20, 3.2.1.26). Catalysed by alpha-glucosidase: Acid_3433, Acid_4416, Acid_7605; beta-fructofuranosidase: Acid_2079.
- Raffinose => Melibiose. Raffinose + H2O <=> Melibiose + D-Fructose (R02410, EC 3.2.1.26). Catalysed by beta-fructofuranosidase: Acid_2079.
- Melibiose => D-Galactose + D-Glucose. Melibiose + H2O <=> D-Galactose + D-Glucose (R01101, EC 3.2.1.22). Catalysed by alpha-galactosidase: Acid_0705, Acid_0933, Acid_1588, Acid_2820, Acid_3941, Acid_7394.
- Stachyose => D-Galactose + Raffinose. Stachyose + H2O <=> Raffinose + D-Galactose (R03634, EC 3.2.1.22). Catalysed by alpha-galactosidase: Acid_0705, Acid_0933, Acid_1588, Acid_2820, Acid_3941, Acid_7394.
- Stachyose => D-Gal alpha 1->6D-Gal alpha 1->6D-Glucose. Stachyose + H2O <=> D-Gal alpha 1->6D-Gal alpha 1->6D-Glucose + D-Fructose (R03635, EC 3.2.1.26). Catalysed by beta-fructofuranosidase: Acid_2079.
- D-Gal alpha 1->6D-Gal alpha 1->6D-Glucose => Melibiose + D-Galactose. D-Gal alpha 1->6D-Gal alpha 1->6D-Glucose + H2O <=> D-Galactose + Melibiose (R05549, EC 3.2.1.22). Catalysed by alpha-galactosidase: Acid_0705, Acid_0933, Acid_1588, Acid_2820, Acid_3941, Acid_7394.
- D-Glucose 1-phosphate <=> UDP-glucose. UTP + D-Glucose 1-phosphate <=> Diphosphate + UDP-glucose (R00289, EC 2.7.7.9). Catalysed by UTP--glucose-1-phosphate uridylyltransferase: Acid_1043, Acid_6549, Acid_7362.
- D-Glucose 1-phosphate <=> alpha-D-Glucose 6-phosphate (R00959, EC 5.4.2.2). Catalysed by phosphoglucomutase: Acid_2893, Acid_3937; phosphomannomutase / phosphoglucomutase: Acid_6473.
- 3-beta-D-Galactosyl-sn-glycerol <=> Glycerol + D-Galactose. 3-beta-D-Galactosyl-sn-glycerol + H2O <=> D-Galactose + Glycerol (R01104, EC 3.2.1.22). Catalysed by alpha-galactosidase: Acid_0705, Acid_0933, Acid_1588, Acid_2820, Acid_3941, Acid_7394.
- Epimelibiose <=> D-Mannose + D-Galactose. Epimelibiose + H2O <=> D-Mannose + D-Galactose (R01329, EC 3.2.1.22). Catalysed by alpha-galactosidase: Acid_0705, Acid_0933, Acid_1588, Acid_2820, Acid_3941, Acid_7394.
- Melibiitol <=> D-Sorbitol + D-Galactose. Melibiitol + H2O <=> D-Sorbitol + D-Galactose (R02926, EC 3.2.1.22). Catalysed by alpha-galactosidase: Acid_0705, Acid_0933, Acid_1588, Acid_2820, Acid_3941, Acid_7394.

Compounds on the reference map, across all species
UDP-glucose; D-Glucose; UDP-alpha-D-galactose; D-Fructose 6-phosphate; Sucrose; D-Fructose; D-Glucose 1-phosphate; Glycerone phosphate; Glycerol; D-Glyceraldehyde 3-phosphate; D-Galactose; myo-Inositol; D-Mannose; Lactose; alpha-D-Glucose; alpha-D-Galactose 1-phosphate; Raffinose; D-Glyceraldehyde; alpha-D-Glucose 6-phosphate; D-Sorbitol; D-Tagatose; D-Galactonate; alpha-D-Galactose; D-Tagatose 6-phosphate; D-Galactose 6-phosphate; N-Acetyl-D-galactosamine; 2-Dehydro-3-deoxy-D-galactonate; alpha-D-Galactosyl-(1->3)-1D-myo-inositol; 2-Dehydro-3-deoxy-6-phospho-D-galactonate; Stachyose; Galactitol; D-Galactosamine; D-Galactono-1,5-lactone; D-Galactono-1,4-lactone; UDP-alpha-D-galactofuranose; D-Tagatose 1,6-bisphosphate; Lactose 6'-phosphate; Melibiitol; Epimelibiose; 3-beta-D-Galactosyl-sn-glycerol; Melibiose; D-Gal alpha 1->6D-Gal alpha 1->6D-Glucose; Galactan; Galactitol 1-phosphate; N-Acetyl-D-galactosamine 6-phosphate; D-Galactosamine 6-phosphate

Modules complete in this genome
- Galactose degradation, Leloir pathway, galactose => alpha-D-glucose-1P (M00632)
- UDP-Gal biosynthesis, Gal => UDP-Gal (M00554)
- UDP-Galf biosynthesis, UDP-Glc => UDP-Galf (M01004)

Related pathways
- Glycolysis / Gluconeogenesis; Pentose phosphate pathway; Pentose and glucuronate interconversions; Fructose and mannose metabolism; Amino sugar and nucleotide sugar metabolism
